Organism: Pseudidiomarina woesei. Proteins placed by automatic annotation (unreviewed entries).

Sub-pathway: KDO(2)-lipid A from CMP-3-deoxy-D-manno-octulosonate and lipid IV(A)
Step 3 of 4: Kdo2-lipid IVA acyltransferase (EC 2.3.1.241). Genes: lpxL (Ga0061064_0882, A0A0K6H066)
  an alpha-Kdo-(2->4)-alpha-Kdo-(2->6)-lipid IVA + a fatty acyl-[ACP] = an alpha-Kdo-(2->4)-alpha-Kdo-(2->6)-(acyl)-lipid IVA + holo-[ACP] [RHEA:69396]

Not placed at a step:
Other members. Genes: acpP (Ga0061064_0268, A0A0K6GWI2)

Pathway: KDO(2)-lipid A biosynthesis (glycolipid biosynthesis) in Pseudidiomarina woesei.
